Organism: Heterocephalus glaber
Source: Rat Genome Database Pathway Ontology annotations
Evidence codes: ISO sequence orthology

Genes annotated directly (2):
- LOC101706446 (aldehyde dehydrogenase 1A1): ISO from SMPDB
- Abcc10 (ATP binding cassette subfamily C member 10): ISO from SMPDB

Pathway: neviparine pharmacokinetics pathway
The pathway of processing - absorption, distribution, metabolism or elimination of neviparine, a reverse transcriptase inhibitor. Genetic variations can result in changes in the availability of the drug.
Identifier: PW:0001425
Parent terms: is a neviparine drug pathway
